Organism: Cajanus cajan
Source: PlantRegMap (part 1 of 2)
Method: promoter scan with the factor's binding motif, no further support

Genes with the motif in their promoter (2676):
C.cajan_09391, C.cajan_24685, C.cajan_40321, C.cajan_23976, C.cajan_34013, C.cajan_30390, C.cajan_45106, C.cajan_04760, C.cajan_39531, C.cajan_34688, C.cajan_42051, C.cajan_00206, C.cajan_37394, C.cajan_20959, C.cajan_48501, C.cajan_25593, C.cajan_48198, C.cajan_02902, C.cajan_31585, C.cajan_21880, C.cajan_46848, C.cajan_30548, C.cajan_10697, C.cajan_25598, C.cajan_41554,
C.cajan_48444, C.cajan_01789, C.cajan_45203, C.cajan_43409, C.cajan_42491, C.cajan_37671, C.cajan_11673, C.cajan_20328, C.cajan_28038, C.cajan_10809, C.cajan_07840, C.cajan_12202, C.cajan_31232, C.cajan_40353, C.cajan_39647, C.cajan_41126, C.cajan_46946, C.cajan_39403, C.cajan_29092, C.cajan_14144, C.cajan_37034, C.cajan_38421, C.cajan_48514, C.cajan_38600, C.cajan_46763,
C.cajan_40339, C.cajan_41048, C.cajan_06897, C.cajan_37903, C.cajan_29872, C.cajan_38927, C.cajan_26411, C.cajan_01808, C.cajan_27141, C.cajan_40331, C.cajan_07515, C.cajan_44290, C.cajan_22262, C.cajan_29820, C.cajan_34997, C.cajan_26110, C.cajan_20695, C.cajan_02433, C.cajan_39159, C.cajan_19141, C.cajan_41949, C.cajan_37808, C.cajan_32916, C.cajan_44239, C.cajan_31119,
C.cajan_13724, C.cajan_22383, C.cajan_44046, C.cajan_08889, C.cajan_14863, C.cajan_17664, C.cajan_10042, C.cajan_19632, C.cajan_18805, C.cajan_03821, C.cajan_04757, C.cajan_05201, C.cajan_25746, C.cajan_34622, C.cajan_13913, C.cajan_25414, C.cajan_40783, C.cajan_26985, C.cajan_20599, C.cajan_30511, C.cajan_21809, C.cajan_42751, C.cajan_11984, C.cajan_26217, C.cajan_40960,
C.cajan_47521, C.cajan_26479, C.cajan_33343, C.cajan_43506, C.cajan_14674, C.cajan_30208, C.cajan_15539, C.cajan_34435, C.cajan_38993, C.cajan_21089, C.cajan_36642, C.cajan_48055, C.cajan_23230, C.cajan_20576, C.cajan_41543, C.cajan_45360, C.cajan_15157, C.cajan_30321, C.cajan_12270, C.cajan_23766, C.cajan_26957, C.cajan_19690, C.cajan_27865, C.cajan_18073, C.cajan_29641,
C.cajan_09342, C.cajan_34972, C.cajan_10136, C.cajan_08659, C.cajan_19886, C.cajan_17854, C.cajan_14820, C.cajan_17558, C.cajan_16761, C.cajan_09840, C.cajan_43653, C.cajan_23829, C.cajan_24531, C.cajan_12301, C.cajan_33421, C.cajan_29711, C.cajan_01025, C.cajan_27197, C.cajan_13711, C.cajan_01980, C.cajan_14654, C.cajan_01022, C.cajan_21918, C.cajan_25737, C.cajan_25250,
C.cajan_02950, C.cajan_46873, C.cajan_29269, C.cajan_47049, C.cajan_35278, C.cajan_05029, C.cajan_07710, C.cajan_14865, C.cajan_39202, C.cajan_02976, C.cajan_43346, C.cajan_13185, C.cajan_48401, C.cajan_17182, C.cajan_39399, C.cajan_15424, C.cajan_12308, C.cajan_17213, C.cajan_36950, C.cajan_05338, C.cajan_35351, C.cajan_10921, C.cajan_31423, C.cajan_05271, C.cajan_30011,
C.cajan_18736, C.cajan_34198, C.cajan_35125, C.cajan_08396, C.cajan_27944, C.cajan_21679, C.cajan_26838, C.cajan_33601, C.cajan_24104, C.cajan_28139, C.cajan_16163, C.cajan_20811, C.cajan_11535, C.cajan_38797, C.cajan_04522, C.cajan_44884, C.cajan_21187, C.cajan_06091, C.cajan_16633, C.cajan_24606, C.cajan_47113, C.cajan_00061, C.cajan_18525, C.cajan_24127, C.cajan_06793,
C.cajan_15585, C.cajan_39569, C.cajan_44772, C.cajan_03651, C.cajan_16920, C.cajan_16299, C.cajan_08177, C.cajan_07572, C.cajan_34949, C.cajan_16085, C.cajan_24791, C.cajan_32582, C.cajan_20076, C.cajan_42748, C.cajan_00171, C.cajan_25905, C.cajan_29185, C.cajan_14359, C.cajan_36017, C.cajan_19434, C.cajan_04486, C.cajan_33278, C.cajan_22340, C.cajan_31638, C.cajan_40627,
C.cajan_27075, C.cajan_24093, C.cajan_06721, C.cajan_24067, C.cajan_07173, C.cajan_19829, C.cajan_36151, C.cajan_01678, C.cajan_11774, C.cajan_29410, C.cajan_30713, C.cajan_46558, C.cajan_28553, C.cajan_35292, C.cajan_42719, C.cajan_00329, C.cajan_30597, C.cajan_19564, C.cajan_24732, C.cajan_42274, C.cajan_27585, C.cajan_02266, C.cajan_16649, C.cajan_22373, C.cajan_29026,
C.cajan_41593, C.cajan_09978, C.cajan_15260, C.cajan_25538, C.cajan_43745, C.cajan_35187, C.cajan_43903, C.cajan_43999, C.cajan_31413, C.cajan_48578, C.cajan_12773, C.cajan_06763, C.cajan_09700, C.cajan_13766, C.cajan_05394, C.cajan_46560, C.cajan_25550, C.cajan_01559, C.cajan_33492, C.cajan_42747, C.cajan_01817, C.cajan_32855, C.cajan_25567, C.cajan_26314, C.cajan_19971,
C.cajan_18767, C.cajan_25352, C.cajan_24457, C.cajan_29774, C.cajan_16389, C.cajan_09598, C.cajan_21984, C.cajan_42727, C.cajan_41682, C.cajan_26951, C.cajan_32131, C.cajan_34040, C.cajan_28249, C.cajan_21700, C.cajan_01456, C.cajan_11329, C.cajan_44330, C.cajan_15281, C.cajan_30658, C.cajan_25667, C.cajan_10065, C.cajan_22958, C.cajan_16437, C.cajan_22900, C.cajan_38877,
C.cajan_17486, C.cajan_42338, C.cajan_18999, C.cajan_40730, C.cajan_24348, C.cajan_06092, C.cajan_13401, C.cajan_06192, C.cajan_17327, C.cajan_16658, C.cajan_29126, C.cajan_26761, C.cajan_46932, C.cajan_19705, C.cajan_31998, C.cajan_29396, C.cajan_44601, C.cajan_08550, C.cajan_06664, C.cajan_39333, C.cajan_41116, C.cajan_31366, C.cajan_19346, C.cajan_20118, C.cajan_39785,
C.cajan_21126, C.cajan_47950, C.cajan_16066, C.cajan_37433, C.cajan_36916, C.cajan_00418, C.cajan_06757, C.cajan_41648, C.cajan_42428, C.cajan_22896, C.cajan_32306, C.cajan_09280, C.cajan_22155, C.cajan_03573, C.cajan_23305, C.cajan_47316, C.cajan_18946, C.cajan_37751, C.cajan_10638, C.cajan_06281, C.cajan_19091, C.cajan_46904, C.cajan_06778, C.cajan_17099, C.cajan_31846,
C.cajan_13363, C.cajan_17134, C.cajan_31342, C.cajan_48488, C.cajan_20191, C.cajan_43060, C.cajan_41052, C.cajan_35271, C.cajan_35237, C.cajan_15948, C.cajan_38581, C.cajan_19686, C.cajan_25016, C.cajan_28937, C.cajan_28908, C.cajan_27680, C.cajan_19586, C.cajan_17115, C.cajan_18249, C.cajan_25513, C.cajan_34397, C.cajan_10769, C.cajan_22068, C.cajan_31140, C.cajan_13103,
C.cajan_20112, C.cajan_13556, C.cajan_01290, C.cajan_35698, C.cajan_21913, C.cajan_25335, C.cajan_37563, C.cajan_11777, C.cajan_28307, C.cajan_35912, C.cajan_08969, C.cajan_14153, C.cajan_15676, C.cajan_05576, C.cajan_30397, C.cajan_21012, C.cajan_40473, C.cajan_30931, C.cajan_09984, C.cajan_27794, C.cajan_04127, C.cajan_12083, C.cajan_05266, C.cajan_09659, C.cajan_34577,
C.cajan_26215, C.cajan_13034, C.cajan_24147, C.cajan_34952, C.cajan_39937, C.cajan_44159, C.cajan_23500, C.cajan_18707, C.cajan_29108, C.cajan_00500, C.cajan_16744, C.cajan_06215, C.cajan_02389, C.cajan_03470, C.cajan_41884, C.cajan_06100, C.cajan_25314, C.cajan_31838, C.cajan_24941, C.cajan_07808, C.cajan_30035, C.cajan_42560, C.cajan_18750, C.cajan_24024, C.cajan_05117,
C.cajan_33026, C.cajan_31550, C.cajan_12026, C.cajan_13196, C.cajan_11784, C.cajan_33703, C.cajan_41924, C.cajan_43489, C.cajan_01440, C.cajan_14712, C.cajan_19297, C.cajan_47354, C.cajan_02503, C.cajan_10245, C.cajan_18779, C.cajan_34538, C.cajan_25525, C.cajan_33213, C.cajan_03161, C.cajan_27157, C.cajan_08343, C.cajan_11357, C.cajan_17698, C.cajan_40429, C.cajan_27635,
C.cajan_36117, C.cajan_17407, C.cajan_35550, C.cajan_22268, C.cajan_02478, C.cajan_02863, C.cajan_27442, C.cajan_26886, C.cajan_08027, C.cajan_29942, C.cajan_30347, C.cajan_06698, C.cajan_32769, C.cajan_38154, C.cajan_16305, C.cajan_07779, C.cajan_36646, C.cajan_11692, C.cajan_28836, C.cajan_16332, C.cajan_21471, C.cajan_13648, C.cajan_33943, C.cajan_05421, C.cajan_05059,
C.cajan_20742, C.cajan_27970, C.cajan_27975, C.cajan_31763, C.cajan_10278, C.cajan_21694, C.cajan_29904, C.cajan_12166, C.cajan_19064, C.cajan_18911, C.cajan_16323, C.cajan_24536, C.cajan_20097, C.cajan_05971, C.cajan_07197, C.cajan_43531, C.cajan_39998, C.cajan_46285, C.cajan_46061, C.cajan_36132, C.cajan_48535, C.cajan_30681, C.cajan_13673, C.cajan_16383, C.cajan_06400,
C.cajan_23034, C.cajan_04531, C.cajan_34761, C.cajan_04240, C.cajan_31333, C.cajan_36094, C.cajan_21507, C.cajan_24591, C.cajan_36843, C.cajan_05261, C.cajan_44207, C.cajan_06025, C.cajan_27295, C.cajan_32013, C.cajan_41436, C.cajan_48201, C.cajan_25077, C.cajan_43966, C.cajan_01441, C.cajan_22947, C.cajan_12866, C.cajan_44836, C.cajan_07666, C.cajan_00444, C.cajan_45756,
C.cajan_25324, C.cajan_18866, C.cajan_02797, C.cajan_12036, C.cajan_43156, C.cajan_26665, C.cajan_08111, C.cajan_09974, C.cajan_24909, C.cajan_33271, C.cajan_23418, C.cajan_26935, C.cajan_24274, C.cajan_23223, C.cajan_34550, C.cajan_30677, C.cajan_27880, C.cajan_04703, C.cajan_10293, C.cajan_02012, C.cajan_27343, C.cajan_40294, C.cajan_15751, C.cajan_06599, C.cajan_27059,
C.cajan_25150, C.cajan_19780, C.cajan_37706, C.cajan_19607, C.cajan_02143, C.cajan_21693, C.cajan_22478, C.cajan_10583, C.cajan_21615, C.cajan_08276, C.cajan_07863, C.cajan_43128, C.cajan_26930, C.cajan_06142, C.cajan_15728, C.cajan_15576, C.cajan_25650, C.cajan_07261, C.cajan_24981, C.cajan_29099, C.cajan_16215, C.cajan_29116, C.cajan_34680, C.cajan_07617, C.cajan_34754,
C.cajan_03520, C.cajan_15921, C.cajan_20744, C.cajan_38565, C.cajan_35759, C.cajan_12337, C.cajan_21655, C.cajan_10147, C.cajan_11264, C.cajan_33755, C.cajan_40138, C.cajan_13134, C.cajan_39901, C.cajan_17211, C.cajan_15534, C.cajan_36041, C.cajan_37901, C.cajan_40496, C.cajan_37313, C.cajan_00128, C.cajan_28763, C.cajan_19078, C.cajan_38878, C.cajan_20131, C.cajan_03441,
C.cajan_29268, C.cajan_00365, C.cajan_12145, C.cajan_27555, C.cajan_13778, C.cajan_46446, C.cajan_02876, C.cajan_39576, C.cajan_17231, C.cajan_10220, C.cajan_27339, C.cajan_27043, C.cajan_25509, C.cajan_23379, C.cajan_21139, C.cajan_34442, C.cajan_05560, C.cajan_38885, C.cajan_14411, C.cajan_25909, C.cajan_26815, C.cajan_02964, C.cajan_27492, C.cajan_29655, C.cajan_19210,
C.cajan_46229, C.cajan_20674, C.cajan_10018, C.cajan_17598, C.cajan_40760, C.cajan_11545, C.cajan_14962, C.cajan_36629, C.cajan_34627, C.cajan_07234, C.cajan_34790, C.cajan_19482, C.cajan_36839, C.cajan_22267, C.cajan_00676, C.cajan_44813, C.cajan_03071, C.cajan_24458, C.cajan_03501, C.cajan_30612, C.cajan_30130, C.cajan_18685, C.cajan_35739, C.cajan_23932, C.cajan_45246,
C.cajan_32574, C.cajan_08589, C.cajan_12245, C.cajan_30800, C.cajan_03324, C.cajan_21155, C.cajan_12638, C.cajan_30137, C.cajan_22005, C.cajan_32731, C.cajan_36321, C.cajan_39049, C.cajan_09356, C.cajan_41591, C.cajan_36612, C.cajan_09907, C.cajan_46353, C.cajan_05031, C.cajan_38118, C.cajan_14685, C.cajan_09670, C.cajan_47605, C.cajan_29012, C.cajan_28651, C.cajan_26532,
C.cajan_00563, C.cajan_38016, C.cajan_47847, C.cajan_11993, C.cajan_44306, C.cajan_26506, C.cajan_39868, C.cajan_12348, C.cajan_17965, C.cajan_43533, C.cajan_05586, C.cajan_15039, C.cajan_18227, C.cajan_33631, C.cajan_30165, C.cajan_19516, C.cajan_08267, C.cajan_43202, C.cajan_18332, C.cajan_18103, C.cajan_19114, C.cajan_06593, C.cajan_05303, C.cajan_34489, C.cajan_19093,
C.cajan_19583, C.cajan_46587, C.cajan_23207, C.cajan_09592, C.cajan_24662, C.cajan_42216, C.cajan_33627, C.cajan_30711, C.cajan_07446, C.cajan_23848, C.cajan_25469, C.cajan_33332, C.cajan_20877, C.cajan_07876, C.cajan_03169, C.cajan_00248, C.cajan_09815, C.cajan_11427, C.cajan_42707, C.cajan_13474, C.cajan_12224, C.cajan_21170, C.cajan_40311, C.cajan_10789, C.cajan_22592,
C.cajan_04889, C.cajan_13873, C.cajan_28386, C.cajan_09388, C.cajan_10633, C.cajan_05213, C.cajan_09068, C.cajan_06124, C.cajan_13595, C.cajan_27619, C.cajan_06956, C.cajan_12886, C.cajan_41379, C.cajan_33737, C.cajan_10528, C.cajan_38223, C.cajan_19082, C.cajan_02813, C.cajan_47665, C.cajan_42065, C.cajan_21334, C.cajan_03108, C.cajan_09940, C.cajan_31264, C.cajan_10057,
C.cajan_31379, C.cajan_17940, C.cajan_13853, C.cajan_42705, C.cajan_02829, C.cajan_07839, C.cajan_43310, C.cajan_13154, C.cajan_07182, C.cajan_31034, C.cajan_42566, C.cajan_10205, C.cajan_38531, C.cajan_30924, C.cajan_03861, C.cajan_17106, C.cajan_08831, C.cajan_10746, C.cajan_23254, C.cajan_08468, C.cajan_29080, C.cajan_09188, C.cajan_32698, C.cajan_32947, C.cajan_04167,
C.cajan_34654, C.cajan_35760, C.cajan_45986, C.cajan_19541, C.cajan_28631, C.cajan_00908, C.cajan_32927, C.cajan_16966, C.cajan_14234, C.cajan_25243, C.cajan_42480, C.cajan_44289, C.cajan_24359, C.cajan_02693, C.cajan_11629, C.cajan_46332, C.cajan_39787, C.cajan_25782, C.cajan_38785, C.cajan_46188, C.cajan_04006, C.cajan_10339, C.cajan_04755, C.cajan_09070, C.cajan_05024,
C.cajan_24910, C.cajan_40146, C.cajan_24564, C.cajan_23994, C.cajan_03629, C.cajan_47353, C.cajan_33357, C.cajan_24994, C.cajan_20302, C.cajan_31915, C.cajan_36952, C.cajan_31759, C.cajan_22984, C.cajan_43125, C.cajan_09488, C.cajan_38879, C.cajan_15579, C.cajan_38188, C.cajan_37872, C.cajan_17757, C.cajan_09370, C.cajan_36316, C.cajan_04489, C.cajan_18603, C.cajan_45928,
C.cajan_34540, C.cajan_16391, C.cajan_24145, C.cajan_22260, C.cajan_35906, C.cajan_37281, C.cajan_37858, C.cajan_19113, C.cajan_02204, C.cajan_06697, C.cajan_47318, C.cajan_09242, C.cajan_39893, C.cajan_26835, C.cajan_34648, C.cajan_16502, C.cajan_20421, C.cajan_23076, C.cajan_03445, C.cajan_46611, C.cajan_18705, C.cajan_05977, C.cajan_29239, C.cajan_17741, C.cajan_31607,
C.cajan_41486, C.cajan_25791, C.cajan_36815, C.cajan_19332, C.cajan_41728, C.cajan_11044, C.cajan_11928, C.cajan_16973, C.cajan_06168, C.cajan_35267, C.cajan_40828, C.cajan_18298, C.cajan_21915, C.cajan_28089, C.cajan_00982, C.cajan_27737, C.cajan_29961, C.cajan_12601, C.cajan_13117, C.cajan_16118, C.cajan_14666, C.cajan_32076, C.cajan_41588, C.cajan_15593, C.cajan_13656,
C.cajan_34531, C.cajan_18781, C.cajan_04680, C.cajan_31415, C.cajan_45476, C.cajan_19701, C.cajan_43604, C.cajan_20402, C.cajan_27470, C.cajan_30999, C.cajan_37564, C.cajan_44779, C.cajan_44646, C.cajan_34007, C.cajan_47733, C.cajan_40790, C.cajan_41247, C.cajan_05121, C.cajan_04543, C.cajan_32114, C.cajan_31265, C.cajan_46504, C.cajan_07733, C.cajan_47509, C.cajan_40411,
C.cajan_21344, C.cajan_16788, C.cajan_24484, C.cajan_06109, C.cajan_27497, C.cajan_46984, C.cajan_32783, C.cajan_17137, C.cajan_48657, C.cajan_33170, C.cajan_10760, C.cajan_37149, C.cajan_13018, C.cajan_37225, C.cajan_39118, C.cajan_01662, C.cajan_12108, C.cajan_18708, C.cajan_14961, C.cajan_30922, C.cajan_46655, C.cajan_15679, C.cajan_31775, C.cajan_39029, C.cajan_19136,
C.cajan_13106, C.cajan_36214, C.cajan_09635, C.cajan_33195, C.cajan_32132, C.cajan_28853, C.cajan_14876, C.cajan_21433, C.cajan_14559, C.cajan_21611, C.cajan_27034, C.cajan_21261, C.cajan_20450, C.cajan_06188, C.cajan_18560, C.cajan_26811, C.cajan_18890, C.cajan_20288, C.cajan_13246, C.cajan_43965, C.cajan_42401, C.cajan_01532, C.cajan_15140, C.cajan_35497, C.cajan_36179,
C.cajan_17935, C.cajan_36766, C.cajan_24108, C.cajan_03467, C.cajan_23250, C.cajan_42756, C.cajan_43176, C.cajan_33547, C.cajan_37939, C.cajan_34221, C.cajan_31960, C.cajan_23210, C.cajan_20460, C.cajan_00295, C.cajan_40255, C.cajan_44364, C.cajan_32799, C.cajan_04563, C.cajan_18110, C.cajan_06105, C.cajan_30695, C.cajan_04905, C.cajan_47043, C.cajan_45767, C.cajan_24704,
C.cajan_05379, C.cajan_05137, C.cajan_07309, C.cajan_09773, C.cajan_40707, C.cajan_20398, C.cajan_13704, C.cajan_04683, C.cajan_16802, C.cajan_46585, C.cajan_30998, C.cajan_40233, C.cajan_05103, C.cajan_15714, C.cajan_09206, C.cajan_40751, C.cajan_04985, C.cajan_38772, C.cajan_07736, C.cajan_13182, C.cajan_48604, C.cajan_41371, C.cajan_34783, C.cajan_44540, C.cajan_07240,
C.cajan_01598, C.cajan_35279, C.cajan_21162, C.cajan_02709, C.cajan_13471, C.cajan_04060, C.cajan_21208, C.cajan_29816, C.cajan_39922, C.cajan_42237, C.cajan_17711, C.cajan_41412, C.cajan_47360, C.cajan_34357, C.cajan_13609, C.cajan_08876, C.cajan_06781, C.cajan_03748, C.cajan_39055, C.cajan_17932, C.cajan_02593, C.cajan_43385, C.cajan_36553, C.cajan_18284, C.cajan_20100,
C.cajan_39218, C.cajan_21067, C.cajan_21718, C.cajan_07055, C.cajan_15573, C.cajan_37528, C.cajan_13179, C.cajan_30881, C.cajan_18237, C.cajan_12761, C.cajan_03928, C.cajan_17291, C.cajan_44855, C.cajan_26390, C.cajan_13409, C.cajan_43908, C.cajan_19814, C.cajan_06840, C.cajan_15699, C.cajan_30066, C.cajan_48654, C.cajan_20364, C.cajan_14148, C.cajan_30606, C.cajan_30995,
C.cajan_02669, C.cajan_02453, C.cajan_46549, C.cajan_19440, C.cajan_34245, C.cajan_46240, C.cajan_29433, C.cajan_35535, C.cajan_30726, C.cajan_16594, C.cajan_37165, C.cajan_10826, C.cajan_21864, C.cajan_37212, C.cajan_45784, C.cajan_45378, C.cajan_04266, C.cajan_26339, C.cajan_00793, C.cajan_17609, C.cajan_03826, C.cajan_12675, C.cajan_05687, C.cajan_11622, C.cajan_12946,
C.cajan_09232, C.cajan_43150, C.cajan_15597, C.cajan_19885, C.cajan_41375, C.cajan_22142, C.cajan_07478, C.cajan_22149, C.cajan_47211, C.cajan_22532, C.cajan_29043, C.cajan_06527, C.cajan_31394, C.cajan_44229, C.cajan_26857, C.cajan_02408, C.cajan_32988, C.cajan_11832, C.cajan_15005, C.cajan_05160, C.cajan_34956, C.cajan_22312, C.cajan_38769, C.cajan_28455, C.cajan_03819,
C.cajan_02352, C.cajan_23509, C.cajan_31800, C.cajan_04298, C.cajan_32376, C.cajan_22128, C.cajan_35363, C.cajan_20672, C.cajan_28171, C.cajan_11125, C.cajan_34235, C.cajan_28769, C.cajan_17456, C.cajan_39111, C.cajan_18234, C.cajan_34592, C.cajan_09195, C.cajan_29683, C.cajan_01599, C.cajan_05027, C.cajan_43404, C.cajan_05920, C.cajan_21699, C.cajan_44970, C.cajan_04952,
C.cajan_04058, C.cajan_06286, C.cajan_27640, C.cajan_29729, C.cajan_19893, C.cajan_44042, C.cajan_37354, C.cajan_41462, C.cajan_30125, C.cajan_04586, C.cajan_35468, C.cajan_11868, C.cajan_08042, C.cajan_21140, C.cajan_19475, C.cajan_47702, C.cajan_16044, C.cajan_06256, C.cajan_16368, C.cajan_04420, C.cajan_14145, C.cajan_05263, C.cajan_22616, C.cajan_20130, C.cajan_39548,
C.cajan_03577, C.cajan_04067, C.cajan_18729, C.cajan_32113, C.cajan_44175, C.cajan_05539, C.cajan_32734, C.cajan_06481, C.cajan_23833, C.cajan_30356, C.cajan_37699, C.cajan_27889, C.cajan_12839, C.cajan_37784, C.cajan_41448, C.cajan_10156, C.cajan_01472, C.cajan_23204, C.cajan_26000, C.cajan_12119, C.cajan_28593, C.cajan_17087, C.cajan_21058, C.cajan_12939, C.cajan_18093,
C.cajan_07169, C.cajan_27081, C.cajan_45960, C.cajan_17742, C.cajan_06494, C.cajan_08282, C.cajan_20293, C.cajan_26343, C.cajan_31589, C.cajan_43052, C.cajan_04276, C.cajan_35412, C.cajan_40096, C.cajan_48226, C.cajan_12088, C.cajan_25482, C.cajan_11717, C.cajan_12243, C.cajan_03940, C.cajan_07062, C.cajan_43304, C.cajan_02792, C.cajan_12480, C.cajan_19954, C.cajan_32620,
C.cajan_23074, C.cajan_12130, C.cajan_31346, C.cajan_00752, C.cajan_31972, C.cajan_02253, C.cajan_03683, C.cajan_21616, C.cajan_41161, C.cajan_15542, C.cajan_10646, C.cajan_25983, C.cajan_16833, C.cajan_08152, C.cajan_03981, C.cajan_44992, C.cajan_04004, C.cajan_13523, C.cajan_20067, C.cajan_32349, C.cajan_00104, C.cajan_47194, C.cajan_04501, C.cajan_24065, C.cajan_01748,
C.cajan_41239, C.cajan_13947, C.cajan_01261, C.cajan_30926, C.cajan_18784, C.cajan_23097, C.cajan_27189, C.cajan_10423, C.cajan_12172, C.cajan_29159, C.cajan_42442, C.cajan_00847, C.cajan_32596, C.cajan_27945, C.cajan_14379, C.cajan_32874, C.cajan_22083, C.cajan_39696, C.cajan_14715, C.cajan_12812, C.cajan_41736, C.cajan_16698, C.cajan_45198, C.cajan_23880, C.cajan_06305,
C.cajan_19827, C.cajan_34656, C.cajan_09205, C.cajan_08481, C.cajan_19963, C.cajan_23623, C.cajan_28683, C.cajan_37213, C.cajan_03975, C.cajan_19514, C.cajan_35428, C.cajan_13273, C.cajan_27393, C.cajan_21104, C.cajan_38368, C.cajan_19499, C.cajan_47152, C.cajan_19907, C.cajan_38124, C.cajan_26844, C.cajan_17674, C.cajan_46905, C.cajan_19094, C.cajan_19563, C.cajan_07210,
C.cajan_04538, C.cajan_43609, C.cajan_29833, C.cajan_08578, C.cajan_11833, C.cajan_22519, C.cajan_19288, C.cajan_11627, C.cajan_09929, C.cajan_27615, C.cajan_17612, C.cajan_44654, C.cajan_47133, C.cajan_28382, C.cajan_15450, C.cajan_24851, C.cajan_14104, C.cajan_07716, C.cajan_45044, C.cajan_30712, C.cajan_11157, C.cajan_18290, C.cajan_28638, C.cajan_21391, C.cajan_42794,
C.cajan_39789, C.cajan_18579, C.cajan_42438, C.cajan_45173, C.cajan_13486, C.cajan_19628, C.cajan_45560, C.cajan_10797, C.cajan_31623, C.cajan_31656, C.cajan_18527, C.cajan_29486, C.cajan_33977, C.cajan_45720, C.cajan_08129, C.cajan_07737, C.cajan_29481, C.cajan_06251, C.cajan_37935, C.cajan_47663, C.cajan_22941, C.cajan_28799, C.cajan_46136, C.cajan_08059, C.cajan_07004,
C.cajan_34113, C.cajan_42406, C.cajan_04185, C.cajan_08510, C.cajan_13362, C.cajan_26243, C.cajan_18299, C.cajan_46195, C.cajan_42369, C.cajan_10707, C.cajan_21559, C.cajan_39146, C.cajan_06877, C.cajan_08547, C.cajan_42245, C.cajan_36823, C.cajan_02866, C.cajan_25724, C.cajan_48383, C.cajan_15423, C.cajan_16129, C.cajan_23981, C.cajan_44922, C.cajan_28035, C.cajan_27275

Regulon: C.cajan_24044 targets
